NAD de novo biosynthesis I (from aspartate)

Organism: Oryza glaberrima
Source: OglaberrimaCyc enzyme list, placed on PMN pathways by enzyme name (computationally predicted pathway/genome database)

Identifier: PYRIDNUCSYN-PWY
Synonyms: nicotinamide adenine dinucleotide biosynthesis
Pathway class: NAD Biosynthesis
Evidence in the reference record: experimental

Summary (from the reference record of this pathway):
General background Nicotinamide adenine dinucleotide (NAD) and its phosphorylated derivative, nicotinamide adenine dinucleotide phosphate (NADP) are two of the most important coenzymes in redox reactions in the cell. Generally, NAD is involved in catabolic reactions, while NADP is involved in anabolic reactions. Because of the positive charge on the nitrogen atom in the nicotinamide ring, the oxidized forms of these compounds are often depicted as NAD+ and NADP+, respectively. Most oxidation reactions in cells are accomplished by the removal of hydrogen atoms. In reactions where NAD or NADP participate, two hydrogen atoms are typically removed from the substrate. During the reduction of NAD+ (or NADP+) the molecule acquires two electrons and one proton, while the second proton is released into the medium. Thus a typical reaction involving NAD is in the form: NAD+ + 2H -> NADH + H+ Additional roles for NAD in the cell have been suggested, including involvement in transcriptional regulation, longevity, and age-associated diseases. In yeast, it has been shown that NAD affects longevity and transcriptional silencing through the regulation of the Sir2p family of NAD-dependent deacetylases [PMID 12648681, 14724176]. NAD is synthesized via two major pathway families in both prokaryotic and eukaryotic systems; the de novo pathway, and the salvage pathway. About this pathway As a general rule, most prokaryotes utilize the aspartate de novo pathway, in which the nicotinate moiety of NAD is synthesized from aspartate [PMID 11153263], while in eukaryotes, the de novo pathway starts with tryptophan [PMID 12062417] (NAD de novo biosynthesis II (from tryptophan)). The first attempt to elucidate a procaryotic pathway to NAD was reported by Ortega and Brown in 1960 [PMID 13731310]. They implicated (incorrectly) glycerol and a dicarboxylic acid as precursors in the synthesis of the pyridine ring of NAD in E. coli. Subsequent work by Chandler et al. [PMID 4321550] established that L-aspartate is the dicarboxylic acid precursor. Suzuki et al., in 1973, established that the three carbon precursor is dihydroxyacetone phosphate (DHAP) and not glycerol [PMID 4351074]. In addition, Andreoli et al demonstrated that quinolinate was a key intermediate in this pathway [PMID 14013029]. Eventually it became clear that quinolinate is indeed a precursor, not only in this pathway, but in all known NAD biosynthetic pathways. In plants: In plants current evidence strongly supports the NAD biosynthetic route from L-aspartate. However, the finding of gene homologs encoding enzymes of the early steps in the kynurenine pathway (NAD de novo biosynthesis II (from tryptophan) in the genome sequence of rice (Oryza sativa) does not rule out this pathway in monocotyledones and remains to be further investigated [PMID 16698895] [PMID 14977569]. The genome of the dicotyledonous plant Arabidopsis thaliana contains homologs to all genes that encode enzymatic steps in the corresponding bacterial pathway (this pathway). Many of those homologous sequences are found in cDNA databases [PMID 14593172] which indicates their transcription and functional role as protein encoding genes. The first reaction is the conversion of L-aspartate to iminoaspartate catalyzed by the L-aspartate oxidase (AO). This enzyme has been partially purified from cotton [PMID 6338879]. The cDNA has also been isolated from Arabidopsis thaliana and its molecular function confirmed through functional complementation of L-aspartate oxidase deficient E. coli mutants (nadB-) [PMID 16698895]. It should be pointed out that the catalyzed reaction differs from the enzyme of the same name, assigned to EC 1.4.3.16, which deaminates L-aspartate forming oxaloacetate and NH3. Comparable to the L-aspartate oxidase of Arabidopsis thaliana the quinolinate synthase (QS) of this plant has been identified using a genomic approach. It could be demonstrated that the recombinant protein complemented quinolinate synthase deficient E. coli mutants (nadA-) as well as the embryo-lethal phenotype of the homozygous allele in Arabidopsis [PMID 16698895]. The third reaction in the early steps of NAD biosynthesis from L-aspartate is catalyzed by quinolinate phosphoribosyltransferase (QPRtase) which has been isolated and characterized from different plants [PMID 4422841] [PMID 11198422] [PMID 16698895]. The enzyme catalyzes the formation of nicotinate mononucleotide (NaMN) the first intermediate that is also a component of the NAD recycling cycle [PMID 16714307]. The activity of the last two enzymes of the pathway, nicotinic-acid mononucleotide adenylyltransferase (NaMN-AT) and NAD synthase (NAD-S) has been determined in tobacco. For Arabidopsis thaliana those enzymes have been shown to exist as homologs in the genome, each of them encoded by a single gene [PMID 16698895] [PMID 14977569] but their biochemical function remains to be confirmed.

Reactions in order:
1. L-aspartate + dioxygen => H+ + 2-iminosuccinate + hydrogen peroxide (EC 1.4.3.16; L-ASPARTATE-OXID-RXN)
   enzyme: L-aspartate oxidase, encoded by ORGLA02G0026400
2. 2-iminosuccinate + glycerone phosphate => quinolinate + 2 H2O + phosphate (EC 2.5.1.72; QUINOLINATE-SYNTHA-RXN)
   enzyme: quinolinate synthase, encoded by ORGLA12G0085600
3. 5-phospho-α-D-ribose 1-diphosphate + quinolinate + 2 H+ => β-nicotinate D-ribonucleotide + diphosphate + CO2 (EC 2.4.2.19; QUINOPRIBOTRANS-RXN)
   enzyme: quinolinate phosphoribosyltransferase (decarboxylating), encoded by ORGLA09G0152300
4. β-nicotinate D-ribonucleotide + ATP + H+ => nicotinate adenine dinucleotide + diphosphate (EC 2.7.7.18; NICONUCADENYLYLTRAN-RXN)
   enzyme: nicotinate-mononucleotide adenylyltransferase, encoded by ORGLA09G0049800, ORGLA03G0240300, ORGLA02G0323300
5. ammonium + ATP + nicotinate adenine dinucleotide => H+ + AMP + diphosphate + NAD+ (EC 6.3.1.5; NAD-SYNTH-NH3-RXN)
   no enzyme is linked to this step in the database
6. ATP + nicotinate adenine dinucleotide + L-glutamine + H2O => H+ + L-glutamate + AMP + diphosphate + NAD+ (EC 6.3.5.1; NAD-SYNTH-GLN-RXN)
   enzyme: NAD+ synthetase, glutamine dependent, encoded by ORGLA07G0036900
   follows step 4

Genes (7): ORGLA02G0026400, ORGLA12G0085600, ORGLA09G0152300, ORGLA09G0049800, ORGLA03G0240300, ORGLA02G0323300, ORGLA07G0036900
